One subsystem of 2341083.3 (emmamglass/ProbioticsAndWomensHealth), a genome-scale metabolic model of Mycobacterium innocens: 11 reactions and 29 genes.
The model file names no subsystems; reactions are grouped by the subsystem or pathway that their identifiers have in BiGG, VMH, KEGG or MetaCyc, so a group may be only a fragment of its pathway.
Identifiers like mkn:MKAN_25005 are KEGG genes, often of other species, which seem to stand in for this genome's matching genes.

1. (S)-2,3,4,5-tetrahydropyridine-2,6-dicarboxylate:NAD(P)+ oxidoreductase, EC 1.3.1.26
   tetrahydrodipicolinate + NAD <=> Dihydrodipicolinate + NADH + H+  (cytosol)
   Genes: mkn:MKAN_25005 or mkn:MKAN_24990

2. (S)-2,3,4,5-tetrahydropyridine-2,6-dicarboxylate:NAD(P)+ oxidoreductase, EC 1.3.1.26
   NADP + tetrahydrodipicolinate <=> NADPH + H+ + Dihydrodipicolinate  (cytosol)
   Genes: mkn:MKAN_25005 or mkn:MKAN_24990

3. N6-(L-1,3-Dicarboxypropyl)-L-Lysine:Nad+ Oxidoreductase (L-Lysine-Forming), EC 1.5.1.7
   Saccharopine + H2O + NAD <=> L-Lysine + NADH + 2-Oxoglutarate + H+  (cytosol)
   Genes: msm:MSMEG_4632

4. 2-Aminoadipic Aminotransferase, EC 2.6.1.39
   L-2-Aminoadipate + 2-Oxoglutarate <=> L-Glutamate + 2-Oxoadipate  (cytosol)
   Genes: sus:Acid_0291 or dai:Desaci_2415 or sgb:WQO_12230 or kbs:EPA93_25850 or dfg:B0537_08985 or mas:Mahau_2250

5. N-Succinyl-L-2,6-Diaminoheptanedioate:2-Oxoglutarate Amino-Transferase, EC 2.6.1.17
   N-Succinyl-L-2,6-diaminopimelate + 2-Oxoglutarate <=> L-Glutamate + N-Succinyl-L-2-amino-6-oxopimelate  (cytosol)
   Genes: mkn:MKAN_28200 or crd:CRES_0728 or mkn:MKAN_09640

6. Succinyl-Coa:2,3,4,5-Tetrahydropyridine-2,6-Dicarboxylate N-Succinyltransferase, EC 2.3.1.117
   H2O + Succinyl-CoA + tetrahydrodipicolinate <=> N-Succinyl-L-2-amino-6-oxopimelate + CoA  (cytosol)
   Genes: slau:SLA_1436 or mkn:MKAN_07065

7. N-Succinyl-LL-2,6-diaminoheptanedioate amidohydrolase, EC 3.5.1.18
   N-Succinyl-L-2,6-diaminopimelate + H2O <=> LL-2,6-Diaminopimelate + Succinate  (cytosol)
   Genes: hdf:AArcSl_0423 or mkn:MKAN_07060 or sgg:SGGBAA2069_c18030

8. DAPE, EC 5.1.1.7
   LL-2,6-Diaminopimelate <=> meso-2,6-Diaminopimelate  (cytosol)
   Genes: mkn:MKAN_25250

9. DAP-decarboxylase, EC 4.1.1.20
   meso-2,6-Diaminopimelate + H+ => CO2 + L-Lysine  (cytosol)
   Genes: caer:CSV91_01285 or odi:ODI_R2449 or alo:CRK58265 or mkn:MKAN_06420 or mkn:MKAN_08485

10. Udp-N-Acetylmuramoyl-L-Alanyl-D-Glutamate:(L)-Meso-2,6-Diaminoheptanedioate Gamma-Ligase (Adp-Forming), EC 6.3.2.13
   ATP + meso-2,6-Diaminopimelate + UDP-N-acetylmuramoyl-L-alanyl-D-glutamate => UDP-N-acetylmuramoyl-L-alanyl-D-gamma-glutamyl-meso-2-6-diaminopimelate + ADP + Phosphate + H+  (cytosol)
   Genes: mkn:MKAN_02715

11. UDP-N-acetylmuramoyl-L-alanyl-D-glutamyl-meso-2,6-diaminopimeloyl-D-alanyl-D-alanine synthetase, EC 6.3.2.10, 6.3.2.15
   Ala-Ala + UDP-N-acetylmuramoyl-L-alanyl-D-gamma-glutamyl-meso-2-6-diaminopimelate + ATP <=> UDP-N-acetylmuramoyl-L-alanyl-D-glutamyl-6-carboxy-L-lysyl-D-alanyl- D-alanine + ADP + Phosphate + H+  (cytosol)
   Genes: mkn:MKAN_02710 or hmo:HM1_1592 or net:Neut_0908 or halk:CUU95_12670 or dsf:UWK_01734

Subsystem: Lysine biosynthesis